138300.6 (emmamglass/ProbioticsAndWomensHealth): Drug metabolism - other enzymes
Organism: Kytococcus schroeteri
10 reactions and 14 genes.
The model file names no subsystems; reactions are grouped by the subsystem or pathway that their identifiers have in BiGG, VMH, KEGG or MetaCyc, so a group may be only a fragment of its pathway.
The model names genes by KEGG entries, such as kse:Ksed_08120. These are probably homologs, not this organism's own genes.

- 5-FU + 5-Deoxyribose-1-phosphate → Doxifluridine + Phosphate in the cytosol. 5'-deoxy-5-fluorouridine:phosphate deoxy-alpha-D-ribosyltransferase (EC 2.4.2.4), encoded by kse:Ksed_08120.
- 5'-Deoxy-5-fluorocytidine + H2O + H+ ⇌ Doxifluridine + NH3 in the cytosol. 5'-deoxy-5-fluorocytidine aminohydrolase (EC 3.5.4.5), encoded by myl:C3E77_04650 or kse:Ksed_07960.
- deoxyribose-1-phosphate + 5-FU → Floxuridine + Phosphate in the cytosol. 5-fluorodeoxyuridine:phosphate deoxy-alpha-D-ribosyltransferase (EC 2.4.2.4), encoded by kse:Ksed_08120.
- ATP + Floxuridine ⇌ 5-Fluorodeoxyuridine monophosphate + ADP + H+ in the cytosol. ATP:5-fluorodeoxyuridine 5'-phosphotransferase (EC 2.7.1.21), encoded by kse:Ksed_15850.
- 5-Fluorouridine + ATP ⇌ 5-Fluorouridine monophosphate + ADP + H+ in the cytosol. ATP:5-fluorouridine 5'-phosphotransferase (EC 2.7.1.48), encoded by dva:DAD186_15460 or kse:Ksed_08140.
- 6-Methylmercaptopurine + PRPP ⇌ 6-Methylthioinosine-5'-monophosphate + PPi + H+ in the cytosol. 6-Methylthiopurine 5'-Monophosphate Ribonucleotide:Diphosphate Phospho-D-Ribosyltransferase (EC 2.4.2.8), encoded by kse:Ksed_24790.
- Mercaptopurine + PRPP ⇌ 6-Thioinosine 5'-monophosphate + PPi + H+ in the cytosol. 6-Thioinosine 5'-Monophosphate:Diphosphate Phospho-D-Ribosyltransferase (EC 2.4.2.8), encoded by kse:Ksed_24790.
- 6-Thioinosine 5'-monophosphate + H2O + NAD ⇌ 6-Thioxanthine 5'-monophosphate + NADH + H+ in the cytosol. 6-thioinosine 5'-monophosphate:NAD+ oxidoreductase (EC 1.1.1.205), encoded by bgl:bglu_1g12980 or kse:Ksed_07600 or mja:MJ_1616 or kse:Ksed_07610.
- 6-Thioxanthine 5'-monophosphate + H2O + ATP + L-Glutamine ⇌ 6-Thioguanosine monophosphate + PPi + AMP + L-Glutamate + 3 H+ in the cytosol. 6-Thioxanthine 5'-Monophosphate:L-Glutamine Amido-Ligase (Amp-Forming) (EC 6.3.5.2), encoded by kse:Ksed_07680 or kse:Ksed_19600 or kse:Ksed_14740.
- Thioguanine + PRPP ⇌ PPi + H+ + 6-Thioguanosine monophosphate in the cytosol. 6-Thioguanosine Monophosphate:Diphosphate Phospho-D-Ribosyltransferase (EC 2.4.2.8), encoded by kse:Ksed_24790.